Organism: Zea mays CML247
Source: MaizeGDB_E2P2_CML247 E2P2 pathway table (computationally predicted pathway/genome database)

Steps:
1. H+ + prenyl diphosphate + ATP => N6-(Δ2-isopentenyl)-adenosine 5'-triphosphate + diphosphate (EC 2.5.1.112)
   enzyme: adenylate dimethylallyltransferase (ADP/ATP-dependent), encoded by Zm00023ab160580, Zm00023ab303760, Zm00023ab371560
2. N6-(Δ2-isopentenyl)-adenosine 5'-triphosphate + dioxygen + a reduced [NADPH-hemoprotein reductase] => trans-zeatin riboside triphosphate + an oxidized [NADPH-hemoprotein reductase] + H2O (EC 1.14.14)
   no enzyme is linked to this step in the database
3. trans-zeatin riboside triphosphate + H2O => 2 H+ + trans-zeatin riboside diphosphate + phosphate
   no enzyme is linked to this step in the database
4. prenyl diphosphate + ADP => N6-(Δ2-isopentenyl)-adenosine 5'-diphosphate + diphosphate (EC 2.5.1.112)
   no enzyme is linked to this step in the database
5. N6-(Δ2-isopentenyl)-adenosine 5'-diphosphate + dioxygen + a reduced [NADPH-hemoprotein reductase] => trans-zeatin riboside diphosphate + an oxidized [NADPH-hemoprotein reductase] + H2O (EC 1.14.14)
   no enzyme is linked to this step in the database
6. trans-zeatin riboside diphosphate + H2O => H+ + trans-zeatin riboside monophosphate + phosphate
   no enzyme is linked to this step in the database
   follows step 3
7. prenyl diphosphate + AMP => N6-(Δ2-isopentenyl)-adenosine 5'-monophosphate + diphosphate (EC 2.5.1.27)
   enzyme: adenylate dimethylallyltransferase (AMP-dependent), encoded by Zm00023ab063910, Zm00023ab086480, Zm00023ab098420, Zm00023ab135230, Zm00023ab160580, Zm00023ab218230, Zm00023ab303760, Zm00023ab312000, Zm00023ab371560
8. N6-(Δ2-isopentenyl)-adenosine 5'-monophosphate + dioxygen + a reduced [NADPH-hemoprotein reductase] => trans-zeatin riboside monophosphate + an oxidized [NADPH-hemoprotein reductase] + H2O (EC 1.14.14)
   no enzyme is linked to this step in the database
9. trans-zeatin riboside monophosphate + H2O => trans-zeatin + D-ribofuranose 5-phosphate
   no enzyme is linked to this step in the database
   follows step 6
10. N6-(Δ2-isopentenyl)-adenosine 5'-monophosphate + H2O => D-ribofuranose 5-phosphate + N6-dimethylallyladenine (EC 3.2.2)
   no enzyme is linked to this step in the database
   follows step 7
11. N6-dimethylallyladenine + H2O + an oxidized electron carrier => trans-zeatin + a reduced two electron carrier
   no enzyme is linked to this step in the database

Genes (9): Zm00023ab160580, Zm00023ab303760, Zm00023ab371560, Zm00023ab063910, Zm00023ab086480, Zm00023ab098420, Zm00023ab135230, Zm00023ab218230, Zm00023ab312000

This is the pathway trans-zeatin biosynthesis

Identifier: PWY-2681
Synonyms: trans-cytokinin biosynthesis; AMP-dependent cytokinin biosynthesis
Pathway class: Cytokinin Biosynthesis
Evidence in the reference record: computational

Summary (from the reference record of this pathway):
General Background Cytokinins play important physiological roles in plants, from promotion of cell division, to release of lateral buds from apical dominance or delay of senescence. Although their biological activity, signal transduction and metabolism have long been studied, much remains to be uncovered of their genetics and biosynthesis [PMID 11337393]. The natural cytokinins are adenine derivatives and can be classified by the configuration of their N6-side chain as either isoprenoid or aromatic cytokinins. The most prevalent cytokinins by far are those with an unsaturated isoprenoid side chain, and in particular those with a trans-hydroxylated N6-side chain, such as trans-zeatin and its derivatives. In terms of biological activity, it would seem that, at least in the plant Arabidopsis thaliana, two cytokinin species: trans-zeatin (tZ) and N6-dimethylallyladenine (iP), are considered to be active forms. By contrast, cis-zeatin (cZ) exhibits only low or no activity in this plant. It has been suggested that cis-zeatin might contribute to the synthesis of trans-zeatin through interconversion by a zeatin cis-trans-isomerase [PMID 12231873]. The biosynthesis of cis-zeatin is described in cis-zeatin biosynthesis. Multiple routes have been proposed for the biosynthesis of trans-zeatin. One pathway is described here. A second, tRNA pathway has been proposed based on the discovery that some tRNA molecules contain an isopentenyl adenosine (iPA) residue at the site adjacent to the anticodon [PMID 402938]. The modification is catalyzed by an enzyme that has been identified in various organisms including Escherichia coli [PMID 4346747], Saccharomyces cerevisiae [PMID 4311031], Lactobacillus acidophilus [PMID 809333], Homo sapiens [PMID 11111046] and Zea mays [PMID 342386]. About This Pathway The pathway thought to produce the majority of de novo cytokinins utilizes dimethylallyl diphosphate and AMP, ADP or ATP as substrates, and proceeds via the intermediate N6-(Δ2-isopentenyl)-adenosine 5'-monophosphate. The isopentenyl group of dimethylallyl diphosphate is transferred to the N6 of AMP, ADP or ATP, resulting in the production of N6-(Δ2-isopentenyl)-adenosine 5'-monophosphate, N6-(Δ2-isopentenyl)-adenosine 5'-diphosphate and N6-(Δ2-isopentenyl)-adenosine 5'-triphosphate, respectively. These reactions are catalyzed by a single enzyme, adenylate isopentenyltransferase. In Arabidopsis thaliana seven IPT genes have been identified [PMID 11313355, 11479373, 12734720]. It has been shown that an enzyme encoded by the LOG gene removes the phosphoribosyl group from N6-(Δ2-isopentenyl)-adenosine 5'-monophosphate, producing N6-dimethylallyladenine, which can be converted to the active trans-zeatin by a single hydroxylation reaction [PMID 17287810]. In addition, another hydroxylase in known to act on N6-(Δ2-isopentenyl)-adenosine 5'-monophosphate, N6-(Δ2-isopentenyl)-adenosine 5'-diphosphate and N6-(Δ2-isopentenyl)-adenosine 5'-triphosphate, converting them to trans-zeatin ribosides [PMID 15280363]. Following the removal of the phosphate groups from the di- and tri-phosphate forms, the product, trans-zeatin riboside monophosphate, is converted to the active form by the LOG-encoded phosphoribohydrolase [PMID 17287810]. Two possible sources exist for the prenyl group: the mevalonate pathway (MVA) and the methylerythritol phosphate pathway (MEP). In Arabidopsis thaliana, the plastidic MEP pathway is at the origin of the trans-zeatin species, whereas the cis-zeatin derivatives use the cytosolic MVA pathway [PMID 14726522].
